A KEGG organism pathway
Organism: Paraperibacillus esterisolvens (Prokaryotes > Bacteria > Bacilli > Paraperibacillus)
Genes are placed on KEGG's reference pathway by orthology. The organism may not use every step.
Only part of this genome's gene assignments is listed here.

## Reaction sequence 1 (genes listed for only part of it)
1) Ammonia => Carbamoyl phosphate. Reaction R00149.
2) Carbamoyl phosphate + L-Ornithine => L-Citrulline. Carbamoyl phosphate + L-Ornithine <=> Orthophosphate + L-Citrulline (R01398, EC 2.1.3.3). Catalysed by ornithine carbamoyltransferase: argF (V1501_05385).
3) L-Citrulline + L-Aspartate => N-(L-Arginino)succinate. Reaction R01954.
4) N-(L-Arginino)succinate => L-Arginine + Fumarate. N-(L-Arginino)succinate <=> Fumarate + L-Arginine (R01086, EC 4.3.2.1). Catalysed by argininosuccinate lyase: argH (V1501_16415).
5) L-Arginine => L-Ornithine + Urea. L-Arginine + H2O <=> L-Ornithine + Urea (R00551, EC 3.5.3.1). Catalysed by arginase: rocF (V1501_00945).

## Further reactions
- N-Acetyl-L-glutamate => N-Acetyl-L-glutamate 5-phosphate. ATP + N-Acetyl-L-glutamate <=> ADP + N-Acetyl-L-glutamate 5-phosphate (R02649, EC 2.7.2.8). Catalysed by acetylglutamate kinase: argB (V1501_05365).
- N-Acetyl-L-glutamate 5-phosphate => N-Acetyl-L-glutamate 5-semialdehyde. N-Acetyl-L-glutamate 5-semialdehyde + Orthophosphate + NADP+ <=> N-Acetyl-L-glutamate 5-phosphate + NADPH + H+ (R03443, EC 1.2.1.38). Catalysed by N-acetyl-gamma-glutamyl-phosphate reductase: argC (V1501_05355).
- Ammonia => L-Glutamine. ATP + L-Glutamate + Ammonia <=> ADP + Orthophosphate + L-Glutamine (R00253, EC 6.3.1.2). Catalysed by glutamine synthetase: glnA (V1501_07915).
- L-Arginine <=> L-Citrulline. L-Arginine + H2O <=> L-Citrulline + Ammonia (R00552, EC 3.5.3.6). Catalysed by arginine deiminase: arcA (V1501_12520).
- L-Glutamine => Ammonia. L-Glutamine + H2O <=> L-Glutamate + Ammonia (R00256, EC 3.5.1.2). Catalysed by glutaminase: glsA (V1501_02420); phosphoribosylformylglycinamidine synthase subunit PurQ / glutaminase: purQ (V1501_02040).

Name of this pathway: Arginine biosynthesis - Paraperibacillus esterisolvens
KEGG pathway pest00220
Class: Metabolism > Amino acid metabolism

## Modules complete in this genome
- Ornithine biosynthesis, glutamate => ornithine (M00028)
